Regulon: AHYPO_015292 targets
Species: Amaranthus hypochondriacus
Database: PlantRegMap
Method: promoter scan with the factor's binding motif, no further support

Genes with the motif in their promoter (177):
AHYPO_000329, AHYPO_000402, AHYPO_000493, AHYPO_000598, AHYPO_000930, AHYPO_000982, AHYPO_001120, AHYPO_001121, AHYPO_001155, AHYPO_001583, AHYPO_001584, AHYPO_001947, AHYPO_002012, AHYPO_002306, AHYPO_002317, AHYPO_002499, AHYPO_002526, AHYPO_002528, AHYPO_002536, AHYPO_002672, AHYPO_002863, AHYPO_002991, AHYPO_003000, AHYPO_003109, AHYPO_003110,
AHYPO_003236, AHYPO_003409, AHYPO_003725, AHYPO_003746, AHYPO_003859, AHYPO_003927, AHYPO_004258, AHYPO_004277, AHYPO_004380, AHYPO_004490, AHYPO_004533, AHYPO_004726, AHYPO_004734, AHYPO_004888, AHYPO_005053, AHYPO_005311, AHYPO_005410, AHYPO_005447, AHYPO_005585, AHYPO_005640, AHYPO_006011, AHYPO_006062, AHYPO_006111, AHYPO_006243, AHYPO_006305,
AHYPO_006333, AHYPO_006338, AHYPO_006351, AHYPO_006386, AHYPO_006457, AHYPO_006553, AHYPO_006584, AHYPO_006834, AHYPO_006927, AHYPO_006948, AHYPO_006977, AHYPO_007024, AHYPO_007352, AHYPO_007750, AHYPO_008108, AHYPO_008193, AHYPO_008908, AHYPO_008949, AHYPO_009127, AHYPO_009225, AHYPO_009315, AHYPO_009361, AHYPO_009733, AHYPO_009740, AHYPO_009839,
AHYPO_010241, AHYPO_011211, AHYPO_011237, AHYPO_011366, AHYPO_011436, AHYPO_011471, AHYPO_011593, AHYPO_011604, AHYPO_011624, AHYPO_011679, AHYPO_011807, AHYPO_011813, AHYPO_011930, AHYPO_011993, AHYPO_012028, AHYPO_012045, AHYPO_012064, AHYPO_012123, AHYPO_012137, AHYPO_012344, AHYPO_012581, AHYPO_012951, AHYPO_012964, AHYPO_013086, AHYPO_013192,
AHYPO_013327, AHYPO_013329, AHYPO_013348, AHYPO_013408, AHYPO_013478, AHYPO_013529, AHYPO_013722, AHYPO_013776, AHYPO_013817, AHYPO_013918, AHYPO_014205, AHYPO_014243, AHYPO_014271, AHYPO_014554, AHYPO_014592, AHYPO_014628, AHYPO_014958, AHYPO_015044, AHYPO_015163, AHYPO_015164, AHYPO_015482, AHYPO_015669, AHYPO_015828, AHYPO_015931, AHYPO_015970,
AHYPO_016058, AHYPO_016232, AHYPO_016334, AHYPO_016835, AHYPO_016983, AHYPO_017062, AHYPO_017218, AHYPO_017698, AHYPO_017967, AHYPO_018065, AHYPO_018262, AHYPO_018312, AHYPO_018361, AHYPO_018603, AHYPO_018627, AHYPO_019083, AHYPO_019389, AHYPO_019399, AHYPO_019530, AHYPO_019595, AHYPO_019671, AHYPO_019728, AHYPO_019801, AHYPO_020036, AHYPO_020047,
AHYPO_020094, AHYPO_020208, AHYPO_020282, AHYPO_020417, AHYPO_020533, AHYPO_020544, AHYPO_020582, AHYPO_020597, AHYPO_020646, AHYPO_020691, AHYPO_020796, AHYPO_020823, AHYPO_021207, AHYPO_021221, AHYPO_021276, AHYPO_021489, AHYPO_021614, AHYPO_021619, AHYPO_022003, AHYPO_022022, AHYPO_022073, AHYPO_022250, AHYPO_022528, AHYPO_022571, AHYPO_022719,
AHYPO_022785, AHYPO_022995
